# Protein homeostasis > ubiquitin-proteasome system > ubiquitin-fold protein deconjugation > ubiquitin deconjugation > OTU deubiquitinase activities

Organism: Secale cereale
Source: MapMan bin assignment (PLAZA 5.0)

Protein homeostasis > ubiquitin-proteasome system > ubiquitin-fold protein deconjugation > ubiquitin deconjugation > OTU deubiquitinase activities > deubiquitinase (OTU1) (1):
GWHGASIY039024

Protein homeostasis > ubiquitin-proteasome system > ubiquitin-fold protein deconjugation > ubiquitin deconjugation > OTU deubiquitinase activities > deubiquitinase (OTU2) (1):
GWHGASIY031301

Protein homeostasis > ubiquitin-proteasome system > ubiquitin-fold protein deconjugation > ubiquitin deconjugation > OTU deubiquitinase activities > deubiquitinase (OTU3-4) (5):
- GWHGASIY016950
- GWHGASIY026828
- GWHGASIY026838
- GWHGASIY029126
- GWHGASIY038485

Protein homeostasis > ubiquitin-proteasome system > ubiquitin-fold protein deconjugation > ubiquitin deconjugation > OTU deubiquitinase activities > deubiquitinase (OTU5) (1):
- GWHGASIY024668

Protein homeostasis > ubiquitin-proteasome system > ubiquitin-fold protein deconjugation > ubiquitin deconjugation > OTU deubiquitinase activities > deubiquitinase (OTU6-12) (8):
GWHGASIY007689 GWHGASIY008747 GWHGASIY008851 GWHGASIY008852 GWHGASIY031351 GWHGASIY034280 GWHGASIY036656 GWHGASIY041314

Identifier: 19.2.3.1.2
Parent bin: Protein homeostasis > ubiquitin-proteasome system > ubiquitin-fold protein deconjugation > ubiquitin deconjugation
Child terms with annotated genes: Protein homeostasis > ubiquitin-proteasome system > ubiquitin-fold protein deconjugation > ubiquitin deconjugation > OTU deubiquitinase activities > deubiquitinase (OTU1) (1); Protein homeostasis > ubiquitin-proteasome system > ubiquitin-fold protein deconjugation > ubiquitin deconjugation > OTU deubiquitinase activities > deubiquitinase (OTU2) (1); Protein homeostasis > ubiquitin-proteasome system > ubiquitin-fold protein deconjugation > ubiquitin deconjugation > OTU deubiquitinase activities > deubiquitinase (OTU3-4) (5); Protein homeostasis > ubiquitin-proteasome system > ubiquitin-fold protein deconjugation > ubiquitin deconjugation > OTU deubiquitinase activities > deubiquitinase (OTU5) (1); Protein homeostasis > ubiquitin-proteasome system > ubiquitin-fold protein deconjugation > ubiquitin deconjugation > OTU deubiquitinase activities > deubiquitinase (OTU6-12) (8)
